Protein homeostasis > ubiquitin-proteasome system > N-degron pathways > Arg/N-degron pathway > N-terminal modification > Nt-asparagine amidase (NTAN)
Fragaria vesca, MapMan bin assignment (PLAZA 5.0)

Identifier: 19.2.1.2.1.4
Parent bin: Protein homeostasis > ubiquitin-proteasome system > N-degron pathways > Arg/N-degron pathway > N-terminal modification

Genes assigned to this bin (1):
- FvH4_7g00170
